Cysteine and methionine metabolism in Methanosarcina lacustris Z-7289
Subsystem of KBase model GCF_000970265.1, a genome-scale metabolic model of Methanosarcina lacustris Z-7289. It holds 11 reactions and 11 genes.
The model file names no subsystems; reactions are grouped by the subsystem or pathway that their identifiers have in BiGG, VMH, KEGG or MetaCyc, so a group may be only a fragment of its pathway.

1. S-methyl-5'-thioadenosine:phosphate S-methyl-5-thio-alpha-D-ribosyl-transferase (rxn01022_c0), EC 2.4.2.28
   Phosphate + 5-Methylthioadenosine <-> Adenine + methylthioribose-1-phosphate  (cytosol)
   Genes: mtnP [MSLAZ_RS04280]

2. 5-Methylthio-5-deoxy-D-ribose-1-phosphate ketol-isomerase (rxn03057_c0), EC 5.3.1.23
   methylthioribose-1-phosphate <-> methylthioribulose-1-phosphate  (cytosol)
   Genes: MSLAZ_RS16840

3. O4-succinyl-L-homoserine:hydrogen sulfide S-(3-amino-3-carboxypropyl)transferase (rxn05957_c0), EC 2.5.1.-, 2.5.1.48
   H2S + O-Succinyl-L-homoserine -> Succinate + Homocysteine  (cytosol)
   Genes: MSLAZ_RS09050

4. 5-Methyltetrahydropteroyltri-L-glutamate:L-homocysteine S-methyltransferase (rxn03052_c0), EC 2.1.1.14
   Homocysteine + 5-Methyltetrahydropteroyltri-L-glutamate <-> L-Methionine + Tetrahydropteroyltri-L-glutamate  (cytosol)
   Genes: MSLAZ_RS16730 and MSLAZ_RS16735

5. ATP:L-methionine S-adenosyltransferase (rxn00126_c0), EC 2.5.1.6
   H2O + ATP + L-Methionine -> Phosphate + PPi + S-Adenosyl-L-methionine + H+  (cytosol)
   Genes: MSLAZ_RS00640 and MSLAZ_RS13460

6. L-methionine:oxidized-thioredoxin S-oxidoreductase (rxn06077_c0), EC 1.8.4.13, 1.8.4.14
   H2O + L-Methionine + trdox <-> L-Methionine S-oxide + trdrd  (cytosol)
   Genes: msrA [MSLAZ_RS04385]

7. O-acetyl-L-homoserine acetate-lyase (L-homocysteine forming) (rxn06078_c0)
   H2S2O3 + O-Acetyl-L-homoserine + trdrd -> Acetate + H+ + Sulfite + Homocysteine + trdox  (cytosol)
   Genes: MSLAZ_RS09050

8. 5-Methyltetrahydrofolate:L-homocysteine S-methyltransferase (rxn00693_c0), EC 2.1.1.13
   Homocysteine + 5-Methyltetrahydrofolate <-> L-Methionine + Tetrahydrofolate  (cytosol)
   Genes: MSLAZ_RS14000

9. S-Adenosyl-L-homocysteine hydrolase (rxn00141_c0), EC 3.3.1.1
   H2O + S-Adenosyl-homocysteine <-> Homocysteine + Adenosine  (cytosol)
   Genes: MSLAZ_RS04090

10. Acetyl-CoA:L-homoserine O-acetyltransferase (rxn01303_c0), EC 2.3.1.31
   Acetyl-CoA + L-Homoserine -> CoA + O-Acetyl-L-homoserine  (cytosol)
   Genes: metX [MSLAZ_RS09055]

11. O-acetyl-L-homoserine:hydrogen sulfide S-(3-amino-3-carboxypropyl)transferase (rxn00952_c0), EC 2.5.1.49, 4.2.99.10
   H2S + O-Acetyl-L-homoserine -> Acetate + Homocysteine  (cytosol)
   Genes: MSLAZ_RS09050

Genes: MSLAZ_RS16840, mtnP, MSLAZ_RS09050, MSLAZ_RS16730, MSLAZ_RS16735, MSLAZ_RS00640, MSLAZ_RS13460, msrA, metX, MSLAZ_RS14000, MSLAZ_RS04090